Folate Metabolism in Cytophaga hutchinsonii ATCC 33406
Subsystem of EMBL GEMs Cytophaga hutchinsonii ATCC 33406, a genome-scale metabolic model of Cytophaga hutchinsonii ATCC 33406. It holds 12 reactions and 7 genes.
The model file names no subsystems; reactions are grouped by the subsystem or pathway that their identifiers have in BiGG, VMH, KEGG or MetaCyc, so a group may be only a fragment of its pathway.

reaction | equation | compartment | EC | gene rule | PMID
Glycolaldehyde dehydrogenase | Glycolaldehyde + H2O + Nicotinamide adenine dinucleotide → Glycolate + 2 H+ + Nicotinamide adenine dinucleotide - reduced | cytosol | 1.2.1.21 | - | -
2-amino-4-hydroxy-6-hydroxymethyldihydropteridine diphosphokinase | ATP + 2 Amino 4 hydroxy 6 hydroxymethyl 7 8 dihydropteridine → AMP + H+ + 2 Amino 4 hydroxy 6 hydroxymethyl 7 8 dihydropteridine diphosphate | cytosol | - | WP_011585836.1 | -
Dihydropteroate synthase | 4-Aminobenzoate + 2 Amino 4 hydroxy 6 hydroxymethyl 7 8 dihydropteridine diphosphate → Dihydropteroate + Diphosphate | cytosol | 2.5.1.15 | WP_011585836.1 or WP_049755620.1 | -
Methylenetetrahydrofolate dehydrogenase (NADP) | 5,10-Methylenetetrahydrofolate + Nicotinamide adenine dinucleotide phosphate ⇌ 5,10-Methenyltetrahydrofolate + Nicotinamide adenine dinucleotide phosphate - reduced | cytosol | 1.5.1.5 | WP_011585100.1 | -
Methenyltetrahydrofolate cyclohydrolase | H2O + 5,10-Methenyltetrahydrofolate ⇌ 10-Formyltetrahydrofolate + H+ | cytosol | 3.5.4.9 | WP_011585100.1 | -
Formyltetrahydrofolate deformylase | 10-Formyltetrahydrofolate + H2O → Formate + H+ + 5,6,7,8-Tetrahydrofolate | cytosol | 3.5.1.10 | WP_011586427.1 | -
Formate-tetrahydrofolate ligase | ATP + Formate + 5,6,7,8-Tetrahydrofolate → 10-Formyltetrahydrofolate + ADP + Phosphate | cytosol | 6.3.4.3 | WP_011585100.1 | -
Tetrahydrofolate aminomethyltransferase | H2O + 5,10-Methenyltetrahydrofolate → 5-Formyltetrahydrofolate + H+ | cytosol | 2.1.2.10 | WP_011586971.1 | -
Aminomethyltransferase | 5-Formyltetrahydrofolate + H+ → H2O + 5,10-Methenyltetrahydrofolate | cytosol | 2.1.2.10 | WP_011584090.1 | -
5,10-methylenetetrahydrofolate reductase (NADH) | 2 H+ + 5,10-Methylenetetrahydrofolate + Nicotinamide adenine dinucleotide - reduced → 5-Methyltetrahydrofolate + Nicotinamide adenine dinucleotide | cytosol | 1.5.1.20 | - | -
Dihydrofolate reductase | 7,8-Dihydrofolate + Nicotinamide adenine dinucleotide phosphate ⇌ Nicotinamide adenine dinucleotide phosphate - reduced + Folate | cytosol | - | WP_011584955.1 | -
Folate reductase | Nicotinamide adenine dinucleotide phosphate - reduced + Folate → 7,8-Dihydrofolate + Nicotinamide adenine dinucleotide phosphate | cytosol | 1.5.1.3 | WP_011584955.1 | -